Sphingolipid metabolism in Bacteroides dorei (metagenomic species pangenome msp_0035)
Subsystem of Gut microbiome atlas model msp_0035, a genome-scale metabolic model of Bacteroides dorei (metagenomic species pangenome msp_0035). It holds 8 reactions.
The model file names no subsystems; reactions are grouped by the subsystem or pathway that their identifiers have in BiGG, VMH, KEGG or MetaCyc, so a group may be only a fragment of its pathway.

reaction | equation | compartment | EC | gene rule | PMID
rxn02134: Sphinganine:NADP+ 3-oxidoreductase | NADPH + H+ + 3-Dehydrosphinganine => NADP + Sphinganine | cytosol | 1.1.1.102 | - | -
rxn02409: beta-D-Galactosyl-1,4-beta-D-glucosylceramide galactohydrolase | H2O + LacCer => beta D-Galactose + Glucocerebroside | cytosol | 3.2.1.23 | - | -
rxn01088: UDPglucose:N-acylsphingosine D-glucosyltransferase | UDP-glucose + Ceramide <=> UDP + Glucocerebroside | cytosol | 2.4.1.80 | - | -
rxn01089: D-Glucosyl-N-acylsphingosine glucohydrolase | H2O + Glucocerebroside => D-Glucose + Ceramide | cytosol | 3.2.1.45 | - | -
rxn02821: Acylneuraminyl hydrolase | H2O + GM4 => Neu5Ac + Cerebroside | cytosol | 3.2.1.18 | - | -
rxn06798: Sulfatide sulfohydrolase | H2O + Sulfatide => Sulfate + H+ + Cerebroside | cytosol | 3.1.6.1, 3.1.6.8 | - | -
rxn11567: beta-D-Galactosyl-1,4-beta-D-glucosylceramide galactohydrolase | H2O + LacCer => Galactose + Glucocerebroside | cytosol | 3.2.1.23 | - | -
rxn11587: Digalactosylceramide galactohydrolase | H2O + Digalactosylceramide => Galactose + Cerebroside | cytosol | 3.2.1.22 | - | -